Pathway: Homologous recombination - Luteibacter aegosomatissinici
KEGG pathway laeo03440
Organism: Luteibacter aegosomatissinici (Prokaryotes > Bacteria > other Gammaproteobacteria > Luteibacter)
Projected from a reference pathway through KEGG orthologs, so not all of it need apply to this organism.
Only part of this genome's gene assignments is listed here.
Class: Genetic Information Processing > Replication and repair

Homologous recombination (HR) is essential for the accurate repair of DNA double-strand breaks (DSBs), potentially lethal lesions. HR takes place in the late S-G2 phase of the cell cycle and involves the generation of a single-stranded region of DNA, followed by strand invasion, formation of a Holliday junction, DNA synthesis using the intact strand as a template, branch migration and resolution. It is investigated that RecA/Rad51 family proteins play a central role. The breast cancer susceptibility protein Brca2 and the RecQ helicase BLM (Bloom syndrome mutated) are tumor suppressors that maintain genome integrity, at least in part, through HR.

Genes
* pnp (L2Y97_14385): polyribonucleotide nucleotidyltransferase [K00962; EC 2.7.7.8]
* ruvC (L2Y97_18100): crossover junction endodeoxyribonuclease RuvC [K01159; EC 3.1.21.10]
* dnaG (L2Y97_20155): DNA primase [K02316; EC 2.7.7.101]
* polA (L2Y97_02690): DNA polymerase I [K02335; EC 2.7.7.7]
* dnaE (L2Y97_05790): DNA polymerase III subunit alpha [K02337; EC 2.7.7.7]
* dnaN (L2Y97_00010): DNA polymerase III subunit beta [K02338; EC 2.7.7.7]
* holA (L2Y97_05680): DNA polymerase III subunit delta [K02340; EC 2.7.7.7]
* holB (L2Y97_14575): DNA polymerase III subunit delta' [K02341; EC 2.7.7.7]
* dnaQ (L2Y97_14755): DNA polymerase III subunit epsilon [K02342; EC 2.7.7.7]
* dnaX (L2Y97_14680): DNA polymerase III subunit gamma/tau [K02343; EC 2.7.7.7]
* ruvB (L2Y97_18085): holliday junction DNA helicase RuvB [K03551; EC 5.6.2.4]
* recA (L2Y97_06870): recombination protein RecA [K03553]
* recD (L2Y97_06410): exodeoxyribonuclease V alpha subunit [K03581; EC 3.1.11.5]
* recB (L2Y97_06405): exodeoxyribonuclease V beta subunit [K03582; EC 3.1.11.5]
* recC (L2Y97_06400): exodeoxyribonuclease V gamma subunit [K03583; EC 3.1.11.5]
* recO (L2Y97_09185): DNA repair protein RecO (recombination protein O) [K03584]
* recF (L2Y97_00015): DNA replication and repair protein RecF [K03629]
* recN (L2Y97_14045): DNA repair protein RecN (Recombination protein N) [K03631]
* recQ (L2Y97_04745): ATP-dependent DNA helicase RecQ [K03654; EC 5.6.2.4]
* recG (L2Y97_19505): ATP-dependent DNA helicase RecG [K03655; EC 5.6.2.4]
* uvrD (L2Y97_02630): DNA helicase II [K03657; EC 5.6.2.4]
* recR (L2Y97_14670): recombination protein RecR [K06187]
* recJ (L2Y97_07760): single-stranded-DNA-specific exonuclease [K07462; EC 3.1.-.-]
